Biotin biosynthesis in Brevibacterium antiquum

Class: Cofactor biosynthesis. Proteins placed by automatic annotation (unreviewed entries).

Sub-pathway: biotin from 7,8-diaminononanoate
Step 2 of 2: biotin synthase (EC 2.8.1.6). Genes: bioB (BANT10_00405, A0A2H1HUL3)
  (4R,5S)-dethiobiotin + (sulfur carrier)-SH + 2 reduced [2Fe-2S]-[ferredoxin] + 2 S-adenosyl-L-methionine = (sulfur carrier)-H + biotin + 2 5'-deoxyadenosine + 2 L-methionine + 2 oxidized [2Fe-2S]-[ferredoxin] [RHEA:22060]
